MapMan bin: Vesicle trafficking > endocytic trafficking > ESCRT-mediated sorting > ESCRT-II complex
Species: Panicum hallii
Database: MapMan bin assignment (PLAZA 5.0)
Identifier: 22.4.1.2
Parent bin: Vesicle trafficking > endocytic trafficking > ESCRT-mediated sorting
Child terms with annotated genes: Vesicle trafficking > endocytic trafficking > ESCRT-mediated sorting > ESCRT-II complex > component VPS22 (1); Vesicle trafficking > endocytic trafficking > ESCRT-mediated sorting > ESCRT-II complex > component VPS25 (2); Vesicle trafficking > endocytic trafficking > ESCRT-mediated sorting > ESCRT-II complex > component VPS36 (1)

Vesicle trafficking > endocytic trafficking > ESCRT-mediated sorting > ESCRT-II complex > component VPS22 (1):
- Pahal.2G339900

Vesicle trafficking > endocytic trafficking > ESCRT-mediated sorting > ESCRT-II complex > component VPS25 (2):
- Pahal.5G221000
- Pahal.3G174800

Vesicle trafficking > endocytic trafficking > ESCRT-mediated sorting > ESCRT-II complex > component VPS36 (1):
- Pahal.5G116000
